UMP biosynthesis via de novo pathway in Mangrovibacillus cuniculi

Class: Pyrimidine metabolism. Proteins placed by automatic annotation (unreviewed entries).

Sub-pathway: (S)-dihydroorotate from bicarbonate
Step 1 of 3: carbamoyl-phosphate synthase (glutamine-hydrolyzing) (EC 6.3.5.5); glutaminase (EC 3.5.1.2). Genes: carA (G8O30_04550, A0A7S8HF94)
  hydrogencarbonate + L-glutamine + 2 ATP + H2O = carbamoyl phosphate + L-glutamate + 2 ADP + phosphate + 2 H(+) [RHEA:18633]
  L-glutamine + H2O = L-glutamate + NH4(+) [RHEA:15889]
Step 1 of 3: carbamoyl-phosphate synthase (glutamine-hydrolyzing) (EC 6.3.5.5); carbamoyl-phosphate synthase (ammonia) (EC 6.3.4.16). Genes: carB (G8O30_04555, A0A7S8HF07)
  hydrogencarbonate + L-glutamine + 2 ATP + H2O = carbamoyl phosphate + L-glutamate + 2 ADP + phosphate + 2 H(+) [RHEA:18633]
  hydrogencarbonate + NH4(+) + 2 ATP = carbamoyl phosphate + 2 ADP + phosphate + 2 H(+) [RHEA:18029]
Step 2 of 3: aspartate carbamoyltransferase (EC 2.1.3.2). Genes: pyrB (G8O30_04540, A0A7S8HEW1)
  carbamoyl phosphate + L-aspartate = N-carbamoyl-L-aspartate + phosphate + H(+) [RHEA:20013]
Step 3 of 3: dihydroorotase (EC 3.5.2.3). Genes: pyrC (G8O30_04545, A0A7S8HFC1)
  (S)-dihydroorotate + H2O = N-carbamoyl-L-aspartate + H(+) [RHEA:24296]

Sub-pathway: orotate from (S)-dihydroorotate (NAD(+) route)
Step 1 of 1: dihydroorotate dehydrogenase (NAD(+)) (EC 1.3.1.14). Genes: pyrD (G8O30_04565, A0A7S8CA89)
  (S)-dihydroorotate + NAD(+) = orotate + NADH + H(+) [RHEA:13513]
  (S)-dihydroorotate + A = orotate + AH2 [RHEA:18073]

Sub-pathway: UMP from orotate
Step 1 of 2: orotate phosphoribosyltransferase (EC 2.4.2.10). Genes: pyrE (G8O30_04575, A0A7S8CAI1)
  orotidine 5'-phosphate + diphosphate = orotate + 5-phospho-alpha-D-ribose 1-diphosphate [RHEA:10380]
Step 2 of 2: orotidine-5'-phosphate decarboxylase (EC 4.1.1.23). Genes: pyrF (G8O30_04570, A0A7S8CA94)
  orotidine 5'-phosphate + H(+) = UMP + CO2 [RHEA:11596]

Not placed at a step:
Other members. Genes: pyrK (G8O30_04560, A0A7S8HEZ8)
